Protein modification > lipidation > glycophosphatidylinositol (GPI) anchor addition > GPI pre-assembly > GPI N-acetylglucosamine transferase complex > component PIG-Y
Secale cereale, MapMan bin assignment (PLAZA 5.0)

Identifier: 18.3.4.1.1.6
Parent bin: Protein modification > lipidation > glycophosphatidylinositol (GPI) anchor addition > GPI pre-assembly > GPI N-acetylglucosamine transferase complex

Genes assigned to this bin (6):
- GWHGASIY034466
- GWHGASIY034601
- GWHGASIY034603
- GWHGASIY034598
- GWHGASIY034602
- GWHGASIY003025
